NDUFA11: predicted functional interactions
Reactome functional interaction network. Organism: Homo sapiens.

- NDUFA11 has a predicted functional interaction (classifier score) with MT-ND4L (0.91), UQCRB (0.92), UQCRC1 (0.92), UQCRC2 (0.90).